Steroid biosynthesis in Erpornis zantholeuca

Class: Lipid metabolism. Proteins placed by automatic annotation (unreviewed entries).

Other members. Genes: Cyp17a1 (ERPZAN_R01637, A0A7L2Y9M0)
